One subsystem of EMBL GEMs Corynebacterium cystitidis DSM 20524, a genome-scale metabolic model of Corynebacterium cystitidis DSM 20524: 3 reactions and 3 genes.
The model file names no subsystems; reactions are grouped by the subsystem or pathway that their identifiers have in BiGG, VMH, KEGG or MetaCyc, so a group may be only a fragment of its pathway.

- Coenzyme A + H2O => 2 H+ + Pantetheine 4'-phosphate + Adenosine 3',5'-bisphosphate in the cytosol. Acyl Carrier Protein Synthase (EC 3.6.1.-), encoded by WP_092259134.1.
- 2-C-methyl-D-erythritol 2,4-cyclodiphosphate + H+ + Ferredoxin (reduced form 4:2) => 1-hydroxy-2-methyl-2-(E)-butenyl 4-diphosphate + H2O + Ferredoxin (oxidized form 4:2) in the cytosol. 2C-methyl-D-erythritol 2,4 cyclodiphosphate dehydratase, encoded by WP_092254783.1.
- D-4'-Phosphopantothenate + CTP + L-Cysteine => N-((R)-4-Phosphopantothenoyl)-L-cysteine + CDP + H+ + Phosphate in the cytosol. Phosphopantothenate-cysteine ligase (EC 6.3.2.5), encoded by WP_092255197.1.

Subsystem: Vitamins and Cofactor Biosynthesis